superpathway of guanosine nucleotides degradation (plants)

Organism: Kalanchoe laxiflora
Source: KlaxifloraCyc enzyme list, placed on PMN pathways by enzyme name (computationally predicted pathway/genome database)

Identifier: PWY-6595
Pathway class: Guanosine Nucleotide Degradation
Part of: purine nucleotides degradation I (plants)
Sub-pathways: guanosine nucleotides degradation II; guanosine nucleotides degradation I
Linked pathways: urate -> urate conversion to allantoin I
Evidence in the reference record: curator inference

Summary (from the reference record of this pathway):
In most plants, purine nucleotides are completely degraded to CO2 and ammonia via the ureides (S)-(+)-allantoin and allantoate. This degradation proceeds via the intermediates xanthine and urate. The initial step of GMP degradation is the conversion of GMP to guanosine, which can be degraded to xanthine in two ways (via guanine or xanthosine) depending on the order in which a deaminase and a nucleosidase act. Studies in tea leaves and cultured Catharanthus roseus cells showed that guanosine deaminase activity was much higher than that of guanine deaminase. It indicates the degradation pathway of GMP via xanthosine is likely to be the major route in this plant. However, the guanosine deaminase enzymatic activity has not been reported from other sources. Regardless of the exact steps leading to its formation, xanthine is converted to urate by xanthine dehydrogenase [PMID 14726515], and the latter is converted to (S)-(+)-allantoin as described in urate conversion to allantoin I. The plant pathway is very similar to that found in mammals. However, mammals do not have the enzyme guanosine deaminase (EC 3.5.4.15) [PMID 14725335] (see purine nucleotides degradation II (aerobic)).

Reactions in order:
[guanosine nucleotides degradation II]
1. GMP + H2O => guanosine + phosphate (EC 3.1.3.5; RXN-7609)
   no enzyme is linked to this step in the database
2. guanosine + H2O => D-ribofuranose + guanine (EC 3.2.2.1; RXN0-366)
   no enzyme is linked to this step in the database
3. H+ + H2O + guanine => xanthine + ammonium (EC 3.5.4.3; GUANINE-DEAMINASE-RXN)
   enzyme: guanine deaminase, encoded by Kalax.0065s0070, Kalax.0657s0011, Kalax.0072s0087, Kalax.0164s0088
4. xanthine + NAD+ + H2O <=> urate + NADH + H+ (EC 1.17.1.4; RXN0-901)
   enzyme: xanthine:NAD+ oxidoreductase, encoded by Kalax.0287s0005
[guanosine nucleotides degradation I]
5. H+ + H2O + guanosine => ammonium + xanthosine (EC 3.5.4.15; GUANOSINE-DEAMINASE-RXN)
   no enzyme is linked to this step in the database
   follows step 1
6. xanthosine + H2O => D-ribofuranose + xanthine (EC 3.2.2.1; RXN0-363)
   no enzyme is linked to this step in the database

Genes (5): Kalax.0065s0070, Kalax.0657s0011, Kalax.0072s0087, Kalax.0164s0088, Kalax.0287s0005
